Pathway: beta-Lactam resistance - Xanthomonas hyacinthi
KEGG pathway xhy01501
Organism: Xanthomonas hyacinthi (Prokaryotes > Bacteria > other Gammaproteobacteria > Xanthomonas)
Projected from a reference pathway through KEGG orthologs, so not all of it need apply to this organism.
Only part of this genome's gene assignments is listed here.
Class: Human Diseases > Drug resistance: antimicrobial

Interactions and regulation (reference wiring, genes placed by orthology)
  Key: -> activation, -| inhibition, => induced expression, =| repressed expression, --- binding, -+- dissociation, ..> indirect effect, -/- lost interaction, ... state change.
  bla -| beta-Lactam antibiotics
  beta-Lactam antibiotics -| mrdA; the complex of FZ025_02055 [acrB] group (FZ025_02055 [acrB], FZ025_14135 [acrB], FZ025_16640 [acrB], FZ025_17885 [acrB], FZ025_18575 [acrB], FZ025_21300 [acrB]) + FZ025_02050 [acrA] group (FZ025_02050 [acrA], FZ025_14140 [acrA], FZ025_16635 [acrA], FZ025_17890 [acrA], FZ025_18570 [acrA], FZ025_21305 [acrA]) + adeC group (adeC, FZ025_01210 [tolC], FZ025_12845 [tolC], FZ025_14130 [oprM], FZ025_15935 [oprM])
  beta-Lactam antibiotics -> FZ025_08215 [ampG] (indirect effect)
  FZ025_08215 [ampG] -> nagZ (indirect effect)

Genes
  nagZ (FZ025_16380): beta-N-acetylhexosaminidase [K01207; EC 3.2.1.52]
  FZ025_02050: efflux RND transporter periplasmic adaptor subunit [K03585]
  FZ025_14140: efflux RND transporter periplasmic adaptor subunit [K03585]
  FZ025_16635: efflux RND transporter periplasmic adaptor subunit [K03585]
  FZ025_17890: efflux RND transporter periplasmic adaptor subunit [K03585]
  FZ025_18570: efflux RND transporter periplasmic adaptor subunit [K03585]
  FZ025_21305: efflux RND transporter periplasmic adaptor subunit [K03585]
  mrdA (FZ025_12145): penicillin-binding protein 2 [K05515; EC 3.4.16.4]
  FZ025_08215: AmpG family muropeptide MFS transporter [K08218]
  FZ025_01210: TolC family protein [K12340]
  FZ025_12845: TolC family outer membrane protein [K12340]
  bla (FZ025_02090): beta-lactamase class A [K17836; EC 3.5.2.6]
  FZ025_02055: efflux RND transporter permease subunit [K18138]
  FZ025_14135: efflux RND transporter permease subunit [K18138]
  FZ025_16640: efflux RND transporter permease subunit [K18138]
  FZ025_17885: multidrug efflux RND transporter permease subunit [K18138]
  FZ025_18575: efflux RND transporter permease subunit [K18138]
  FZ025_21300: efflux RND transporter permease subunit [K18138]
  FZ025_14130: efflux transporter outer membrane subunit [K18139]
  FZ025_15935: efflux transporter outer membrane subunit [K18139]
  adeC (FZ025_21295): AdeC/AdeK/OprM family multidrug efflux complex outer membrane factor [K18139]

Modules complete in this genome
  beta-Lactam resistance, Bla system (M00627)
